A KEGG organism pathway
Organism: Coxiella burnetii RSA 331 (Prokaryotes > Bacteria > other Gammaproteobacteria > Coxiella)
Derived from the reference map by orthology, which does not show that the pathway is active here.

Reactions
  Acetyl-CoA <=> Acetoacetyl-CoA. 2 Acetyl-CoA <=> CoA + Acetoacetyl-CoA (R00238, EC 2.3.1.9). Catalysed by acetyl-CoA C-acetyltransferase: COXBURSA331_A0689, COXBURSA331_A0965.
  (S)-3-Hydroxy-3-methylglutaryl-CoA => Acetoacetate + Acetyl-CoA. (S)-3-Hydroxy-3-methylglutaryl-CoA <=> Acetyl-CoA + Acetoacetate (R01360, EC 4.1.3.4). Catalysed by hydroxymethylglutaryl-CoA lyase: leuA (COXBURSA331_A0633).
  Acetoacetate => Acetoacetyl-CoA. ATP + Acetoacetate + CoA <=> AMP + Diphosphate + Acetoacetyl-CoA (R01357, EC 6.2.1.16). Catalysed by acetoacetyl-CoA synthetase: COXBURSA331_A1185.
  Succinate <=> Fumarate. Quinone + Succinate <=> Hydroquinone + Fumarate (R02164, EC 1.3.5.1). Catalysed by succinate dehydrogenase flavoprotein subunit: sdhA (COXBURSA331_A1561); succinate dehydrogenase iron-sulfur subunit: sdhB (COXBURSA331_A1560); succinate dehydrogenase cytochrome b subunit: sdhC (COXBURSA331_A1563); succinate dehydrogenase membrane anchor subunit: sdhD (COXBURSA331_A1562).
  Crotonoyl-CoA => Butanoyl-CoA. Butanoyl-CoA + NAD+ <=> Crotonoyl-CoA + NADH + H+ (R01171, EC 1.3.1.44). Catalysed by enoyl-[acyl-carrier protein] reductase / trans-2-enoyl-CoA reductase (NAD+): COXBURSA331_A0369.
  Crotonoyl-CoA <=> (S)-3-Hydroxybutanoyl-CoA. (S)-3-Hydroxybutanoyl-CoA <=> Crotonoyl-CoA + H2O (R03026, EC 4.2.1.17). Catalysed by 3-hydroxyacyl-CoA dehydrogenase / enoyl-CoA hydratase / 3-hydroxybutyryl-CoA epimerase: COXBURSA331_A0690.
  (S)-3-Hydroxybutanoyl-CoA <=> Acetoacetyl-CoA. (S)-3-Hydroxybutanoyl-CoA + NAD+ <=> Acetoacetyl-CoA + NADH + H+ (R01975, EC 1.1.1.35). Catalysed by 3-hydroxyacyl-CoA dehydrogenase / enoyl-CoA hydratase / 3-hydroxybutyryl-CoA epimerase: COXBURSA331_A0690.
  (S)-3-Hydroxybutanoyl-CoA <=> (R)-3-Hydroxybutanoyl-CoA (R03276, EC 5.1.2.3). Catalysed by 3-hydroxyacyl-CoA dehydrogenase / enoyl-CoA hydratase / 3-hydroxybutyryl-CoA epimerase: COXBURSA331_A0690.

Compounds on the reference map, across all species
Pyruvate; Acetyl-CoA; L-Glutamate; 2-Oxoglutarate; Succinate; Succinyl-CoA; Fumarate; Methanol; Butanoyl-CoA; Acetoacetate; Acetone; Succinate semialdehyde; Butanoic acid; Acetoacetyl-CoA; 4-Aminobutanoate; (S)-3-Hydroxy-3-methylglutaryl-CoA; (R)-Malate; Diacetyl; (R)-Acetoin; Crotonoyl-CoA; 4-Hydroxybutanoic acid; (R)-3-Hydroxybutanoate; (S)-3-Hydroxybutanoyl-CoA; Maleic acid; Butanal; (S)-Acetoin; Propan-2-ol; Vinylacetyl-CoA; Glutaconyl-1-CoA; Butanoylphosphate; 2-Hydroxyglutarate; (R,R)-Butane-2,3-diol; (S,S)-Butane-2,3-diol; 2-Hydroxyglutaryl-CoA; (R)-3-Hydroxybutanoyl-CoA; (R)-3-((R)-3-Hydroxybutanoyloxy)butanoate; (S)-2-Acetolactate; 1-Butanol; Poly-beta-hydroxybutyrate; 3-Butynoate; 3-Butyn-1-al; 3-Butyn-1-ol; 4-Hydroxybutyryl-CoA; Methyl acetate; meso-2,3-Butanediol; Propane; Butane

This pathway is Butanoate metabolism - Coxiella burnetii RSA 331.
KEGG pathway cbs00650
Class: Metabolism > Carbohydrate metabolism

Related pathways
  Glycolysis / Gluconeogenesis; Citrate cycle (TCA cycle); Alanine, aspartate and glutamate metabolism; Arginine and proline metabolism; Pyruvate metabolism; Vitamin B6 metabolism
